Polyketide sugar unit biosynthesis - Streptomyces globosus
KEGG pathway sgz00523
Organism: Streptomyces globosus (Prokaryotes > Bacteria > Actinomycetota > Streptomyces)
Derived from the reference map by orthology, which does not show that the pathway is active here.
Class: Metabolism > Metabolism of terpenoids and polyketides

## dTDP-L-Rha biosynthesis, Glc-1P => dTDP-L-Rha (module M00793, complete in this genome)
1. D-Glucose 1-phosphate => dTDP-glucose. dTTP + D-Glucose 1-phosphate <=> Diphosphate + dTDP-glucose (R02328, EC 2.7.7.24). Catalysed by glucose-1-phosphate thymidylyltransferase: rfbA (C0216_02865).
2. dTDP-glucose => dTDP-4-oxo-6-deoxy-D-glucose. dTDP-glucose <=> dTDP-4-oxo-6-deoxy-D-glucose + H2O (R06513, EC 4.2.1.46). Catalysed by dTDP-glucose 4,6-dehydratase: rfbB (C0216_02870).
3. dTDP-4-oxo-6-deoxy-D-glucose <=> dTDP-4-dehydro-beta-L-rhamnose (R06514, EC 5.1.3.13). Catalysed by dTDP-4-dehydrorhamnose 3,5-epimerase: rfbC (C0216_02860).
4. dTDP-4-dehydro-beta-L-rhamnose => dTDP-L-rhamnose. dTDP-L-rhamnose + NADP+ <=> dTDP-4-dehydro-beta-L-rhamnose + NADPH + H+ (R02777, EC 1.1.1.133). Catalysed by dTDP-4-dehydrorhamnose reductase: rfbD (C0216_02875).

## Modules complete in this genome
- dTDP-L-Rha biosynthesis, Glc-1P => dTDP-L-Rha (M00793)
